Riboflavin biosynthesis in Pedobacter steynii

Class: Cofactor biosynthesis. Proteins placed by automatic annotation (unreviewed entries).

Sub-pathway: 2-hydroxy-3-oxobutyl phosphate from D-ribulose 5-phosphate
Step 1 of 1: 3,4-dihydroxy-2-butanone-4-phosphate synthase (EC 4.1.99.12). Genes: ribB (SAMN05421820_108184, A0A1H0CQ54)
  D-ribulose 5-phosphate = (2S)-2-hydroxy-3-oxobutyl phosphate + formate + H(+) [RHEA:18457]
Step 1 of 1: 3,4-dihydroxy-2-butanone-4-phosphate synthase (EC 4.1.99.12); GTP cyclohydrolase II (EC 3.5.4.25). Genes: ribBA (BFS30_08405, A0A1D7QEP4), ribBA (SAMN05421820_111239, A0A1H0GSG9)
  D-ribulose 5-phosphate = (2S)-2-hydroxy-3-oxobutyl phosphate + formate + H(+) [RHEA:18457]
  GTP + 4 H2O = 2,5-diamino-6-hydroxy-4-(5-phosphoribosylamino)-pyrimidine + formate + 2 phosphate + 3 H(+) [RHEA:23704]

Sub-pathway: 5-amino-6-(D-ribitylamino)uracil from GTP
Step 2 of 4: diaminohydroxyphosphoribosylaminopyrimidine deaminase (EC 3.5.4.26); 5-amino-6-(5-phosphoribosylamino)uracil reductase (EC 1.1.1.193). Genes: BFS30_23685 (A0A1D7QML0), SAMN05421820_108101 (A0A1H0CF57)
  2,5-diamino-6-hydroxy-4-(5-phosphoribosylamino)-pyrimidine + H2O + H(+) = 5-amino-6-(5-phospho-D-ribosylamino)uracil + NH4(+) [RHEA:21868]
  5-amino-6-(5-phospho-D-ribitylamino)uracil + NADP(+) = 5-amino-6-(5-phospho-D-ribosylamino)uracil + NADPH + H(+) [RHEA:17845]

Sub-pathway: riboflavin from 2-hydroxy-3-oxobutyl phosphate and 5-amino-6-(D-ribitylamino)uracil
Step 1 of 2: 6,7-dimethyl-8-ribityllumazine synthase (EC 2.5.1.78). Genes: ribH (BFS30_12300, A0A1D7QGS5), ribH (SAMN05421820_11237, A0A1H0H5W1)
  (2S)-2-hydroxy-3-oxobutyl phosphate + 5-amino-6-(D-ribitylamino)uracil = 6,7-dimethyl-8-(1-D-ribityl)lumazine + phosphate + 2 H2O + H(+) [RHEA:26152]
